Chlorella Ohadii GEM (fayazsoleymani/c_ohadii_GEM): reductive TCA cycle II
Organism: Chlorella ohadii
6 reactions and 10 genes.
The model file names no subsystems; reactions are grouped by the subsystem or pathway that their identifiers have in BiGG, VMH, KEGG or MetaCyc, so a group may be only a fragment of its pathway.

1. pyruvate:ferredoxin oxidoreductase;pyruvate synthase;pyruvate-ferredoxin oxidoreductase;pyruvate ferredoxin oxidoreductase, EC 1.2.7.1
   CoA + pyruvate + 2 Oxidized-ferredoxins => acetyl-CoA + CO2 + H+ + 2 Reduced-ferredoxins  (cytoplasm)
   Genes: KAI7839640.1

2. malate dehydrogenase;malate dehydrogenase (NAD-linked);malate dehydrogenase (NAD)_cytoplasm, EC 1.1.1.37
   (S)-malate [cytoplasm] + NAD+ [cytoplasm] => pmet_MALATE-DEH-RXN [0]
   Genes: KAI7836927.1 or (KAI7836254.1 and KAI7845353.1) or KAI7845195.1

3. fumarase;fumarase B;fumarate hydratase;fumarase C;fumarase A, EC 4.2.1.2
   H2O + fumarate => (S)-malate  (mitochondrion)
   Genes: KAI7836418.1

4. D-threo-isocitrate hydro-lyase (cis-aconitate-forming);aconitate hydratase;aconitase
   D-threo-isocitrate => cis-aconitate + H2O  (mitochondrion)
   Genes: KAI7840319.1

5. citrate dehydratase;aconitase;aconitate hydratase;citrate hydro-lyase;citrate hydro-lyase (cis-aconitate-forming);Cytoplasmic aconitate hydratase
   cis-aconitate + H2O => citrate  (mitochondrion)
   Genes: KAI7840319.1

6. succinyl-CoA synthetase;succinyl-CoA ligase;succinate-CoA ligase;succinyl-CoA synthetase (ADP-forming);Succinyl-CoA ligase, EC 6.2.1.5
   ADP + phosphate + succinyl-CoA => ATP + CoA + succinate  (mitochondrion)
   Genes: KAI7836378.1 and KAI7836379.1 and KAI7839672.1

Genes: KAI7839640.1, KAI7836927.1, KAI7836254.1, KAI7845353.1, KAI7845195.1, KAI7840319.1, KAI7836418.1, KAI7836378.1, KAI7836379.1, KAI7839672.1